Pathway: Fructose and mannose metabolism - Gluconacetobacter diazotrophicus PA1 5 (Brazil)
KEGG pathway gdi00051
Organism: Gluconacetobacter diazotrophicus PA1 5 (Brazil) (Prokaryotes > Bacteria > Alphaproteobacteria > Gluconacetobacter)
The steps and any description are KEGG's general ones. This genome's genes are matched to them by orthology.
Class: Metabolism > Carbohydrate metabolism

[GDP-Man biosynthesis, Fru-6P => GDP-Man (module M01000, complete in this genome)]
(1) D-Fructose 6-phosphate <=> D-Mannose 6-phosphate. D-Mannose 6-phosphate <=> D-Fructose 6-phosphate (R00772, EC 5.3.1.8). Catalysed by mannose-1-phosphate guanylyltransferase / mannose-6-phosphate isomerase: manC (GDI0835).
(2) D-Mannose 6-phosphate <=> D-Mannose 1-phosphate (R01818, EC 5.4.2.8). Catalysed by phosphomannomutase: exoC (GDI1899), GDI3141.
(3) D-Mannose 1-phosphate => GDP-mannose. GTP + D-Mannose 1-phosphate <=> Diphosphate + GDP-mannose (R00885, EC 2.7.7.13). Catalysed by mannose-1-phosphate guanylyltransferase / mannose-6-phosphate isomerase: manC.

[Further reactions]
- D-Fructose => D-Fructose 6-phosphate. ATP + D-Fructose <=> ADP + D-Fructose 6-phosphate (R00760, EC 2.7.1.4). Catalysed by fructokinase: glcK (GDI1864).
- D-Fructose 1,6-bisphosphate => D-Fructose 6-phosphate. D-Fructose 1,6-bisphosphate + H2O <=> D-Fructose 6-phosphate + Orthophosphate (R00762, EC 3.1.3.11). Catalysed by fructose-1,6-bisphosphatase II / sedoheptulose-1,7-bisphosphatase: glpX (GDI1032).
- D-Fructose 1,6-bisphosphate <=> D-Glyceraldehyde 3-phosphate. D-Fructose 1,6-bisphosphate <=> Glycerone phosphate + D-Glyceraldehyde 3-phosphate (R01068, EC 4.1.2.13). Catalysed by fructose-bisphosphate aldolase, class I: fbaB (GDI0491).
- D-Glyceraldehyde 3-phosphate <=> Glycerone phosphate (R01015, EC 5.3.1.1). Catalysed by triosephosphate isomerase (TIM): tpiA (GDI1932).
- D-Fructose 1-phosphate <=> Glycerone phosphate + D-Glyceraldehyde (R02568, EC 4.1.2.13). Catalysed by fructose-bisphosphate aldolase, class I: fbaB.
- D-Mannose => D-Mannose 6-phosphate. Protein N(pi)-phospho-L-histidine + D-Mannose <=> Protein histidine + D-Mannose 6-phosphate (R02630, EC 2.7.1.191). Catalysed by mannose PTS system EIIA component: manX (GDI1188).
- Fructan => D-Fructose. Fructan(n+1) + H2O <=> D-Fructose + Fructan(n) (R00879, EC 3.2.1.80). Catalysed by fructan beta-fructosidase: lsdB (GDI0477), GDI3736.
- 2-Dehydro-3-deoxy-L-rhamnonate => 2,4-Diketo-3-deoxy-L-fuconate. 2-Dehydro-3-deoxy-L-rhamnonate + NAD+ <=> 2,4-Diketo-3-deoxy-L-fuconate + NADH + H+ (R11339, EC 1.1.1.401). Catalysed by 2-dehydro-3-deoxy-L-rhamnonate dehydrogenase (NAD+): GDI3269.
- 2,4-Diketo-3-deoxy-L-fuconate => (S)-Lactate. 2,4-Diketo-3-deoxy-L-fuconate + H2O <=> (S)-Lactate + Pyruvate (R10691, EC 3.7.1.26). Catalysed by 2,4-didehydro-3-deoxy-L-rhamnonate hydrolase: GDI0995.
- ADP-mannose => D-Mannose 1-phosphate. ADP-mannose + H2O <=> AMP + D-Mannose 1-phosphate (R02677, EC 3.6.1.21). Catalysed by ADP-sugar diphosphatase: GDI2517.
- D-Sorbitol <=> D-Fructose. D-Sorbitol + NAD+ <=> D-Fructose + NADH + H+ (R00875, EC 1.1.1.-). Catalysed by galactitol 2-dehydrogenase / sorbitol dehydrogenase: fabG (GDI2638).
- L-Fucose <=> L-Fuculose (R03163, EC 5.3.1.25, 5.3.1.3). Catalysed by L-fucose/D-arabinose isomerase: fucI (GDI2657).
- L-Sorbose => D-Sorbitol. D-Sorbitol + NADP+ <=> L-Sorbose + NADPH + H+ (R07346, EC 1.1.1.289). Catalysed by sorbose reductase: mtlK (GDI0886).
- L-Fucono-1,5-lactone => L-Fuconate. L-Fucono-1,5-lactone + H2O <=> L-Fuconate (R10689, EC 3.1.1.120). Catalysed by L-fucono-1,5-lactonase: GDI2662.
- L-Fuconate => 2-Dehydro-3-deoxy-L-fuconate. L-Fuconate <=> 2-Dehydro-3-deoxy-L-fuconate + H2O (R03688, EC 4.2.1.68). Catalysed by L-fuconate dehydratase: mdlA (GDI2665).
- 2-Dehydro-3-deoxy-L-fuconate => 2,4-Diketo-3-deoxy-L-fuconate. 2-Dehydro-3-deoxy-L-fuconate + NAD+ <=> 2,4-Diketo-3-deoxy-L-fuconate + NADH + H+ (R10690, EC 1.1.1.434). Catalysed by 2-dehydro-3-deoxy-L-fuconate 4-dehydrogenase: GDI2667.
- alpha-L-Fucopyranose <=> beta-L-Fucopyranose (R10764, EC 5.1.3.29). Catalysed by L-fucose mutarotase: fucU_or_rbsD (GDI2663).
- beta-L-Fucopyranose => L-Fucono-1,5-lactone. beta-L-Fucopyranose + NADP+ <=> L-Fucono-1,5-lactone + NADPH + H+ (R13105, EC 1.1.1.435). Catalysed by L-fucose dehydrogenase: GDI2664.
- Mannitol <=> D-Fructose. Mannitol + NAD+ <=> D-Fructose + NADH + H+ (R00868, EC 1.1.1.67). Catalysed by mannitol 2-dehydrogenase: GDI3276.

[Modules complete in this genome]
- GDP-Man biosynthesis, Fru-6P => GDP-Man (M01000)
